Organism: Arabidopsis thaliana
Source: MapMan bin assignment (MapMan store resource 532)

Genes assigned to this bin (2):
- FYPP1 (Calcineurin-like metallo-phosphoesterase superfamily protein)
- FYPP3 (flower-specific, phytochrome-associated protein phosphatase 3)

MapMan bin: Protein modification > phosphorylation > protein serine/threonine phosphatase superfamily > PPP Fe-Zn-dependent phosphatase families > PP6-class phosphatase
Identifier: 18.4.25.1.5
Parent bin: Protein modification > phosphorylation > protein serine/threonine phosphatase superfamily > PPP Fe-Zn-dependent phosphatase families
